Organism: Candidatus Deianiraea vastatrix. Proteins placed by automatic annotation (unreviewed entries).

Sub-pathway: phosphatidylglycerol from CDP-diacylglycerol
Step 2 of 2: phosphatidylglycerophosphatase (EC 3.1.3.27). Genes: Deia_00345 (A0A5B8XFW5)
  a 1,2-diacyl-sn-glycero-3-phospho-(1'-sn-glycero-3'-phosphate) + H2O = a 1,2-diacyl-sn-glycero-3-phospho-(1'-sn-glycerol) + phosphate [RHEA:33751]

Pathway: phosphatidylglycerol biosynthesis (phospholipid metabolism) in Candidatus Deianiraea vastatrix.
